MapMan bin: Protein homeostasis > autophagy > phagophore expansion > ATG8-binding cargo receptor activities > cargo receptor protein (ATI3)
Species: Lotus japonicus
Database: MapMan bin assignment (MapMan store resource 543)
Identifier: 19.3.3.1.3
Parent bin: Protein homeostasis > autophagy > phagophore expansion > ATG8-binding cargo receptor activities

Genes assigned to this bin (3):
- lotjagi3g1v0450000
- lotjagi3g1v0247400
- lotjagi3g1v0042900
